Novobiocin biosynthesis - Isosphaera pallida
KEGG pathway ipa00401
Organism: Isosphaera pallida (Prokaryotes > Bacteria > Planctomycetota > Isosphaera)
Projected from a reference pathway through KEGG orthologs, so not all of it need apply to this organism.
Class: Metabolism > Biosynthesis of other secondary metabolites

[Reactions]
- L-Tyrosine <=> 3-(4-Hydroxyphenyl)pyruvate. L-Tyrosine + 2-Oxoglutarate <=> 3-(4-Hydroxyphenyl)pyruvate + L-Glutamate (R00734, EC 2.6.1.1, 2.6.1.9). Catalysed by aspartate aminotransferase: Isop_0587; histidinol-phosphate aminotransferase: Isop_3604.
